Organism: Caenorhabditis nigoni. Proteins placed by automatic annotation (unreviewed entries).

Other members. Genes: Cni-gmps-1 (B9Z55_005774, A0A2G5V2F9)

Pathway: GMP biosynthesis (purine metabolism) in Caenorhabditis nigoni.
